L-phenylalanine biosynthesis in Helicobacter jaachi

Class: Amino-acid biosynthesis. Proteins placed by automatic annotation (unreviewed entries).

Sub-pathway: phenylpyruvate from prephenate
Step 1 of 1: prephenate dehydratase (EC 4.2.1.51); chorismate mutase (EC 5.4.99.5). Genes: pheA (LS71_007735, A0A4U8T801)
  prephenate + H(+) = 3-phenylpyruvate + CO2 + H2O [RHEA:21648]
  chorismate = prephenate [RHEA:13897]
